Glycogen biosynthesis in Circaetus pectoralis

Class: Glycan biosynthesis. Proteins placed by automatic annotation (unreviewed entries).

Member: glycogen(starch) synthase (EC 2.4.1.11). Genes: Gys2 (CIRPEC_R05165, A0A7L3ZX32)
  [(1->4)-alpha-D-glucosyl](n) + UDP-alpha-D-glucose = [(1->4)-alpha-D-glucosyl](n+1) + UDP + H(+) [RHEA:18549]
Member: UTP--glucose-1-phosphate uridylyltransferase (EC 2.7.7.9). Genes: Ugp2 (CIRPEC_R08188, A0A7L3ZVJ9)
  alpha-D-glucose 1-phosphate + UTP + H(+) = UDP-alpha-D-glucose + diphosphate [RHEA:19889]
